L-tryptophan biosynthesis in Marinobacter flavimaris

Class: Amino-acid biosynthesis. Proteins placed by automatic annotation (unreviewed entries).

Sub-pathway: L-tryptophan from chorismate
Step 1 of 5: anthranilate synthase (EC 4.1.3.27). Genes: trpE (DXI23_12475, A0A3D8H2S0)
  chorismate + L-glutamine = anthranilate + pyruvate + L-glutamate + H(+) [RHEA:21732]
Step 2 of 5: anthranilate phosphoribosyltransferase (EC 2.4.2.18). Genes: trpD (DXI23_12485, A0A3D8H1J3)
  N-(5-phospho-beta-D-ribosyl)anthranilate + diphosphate = 5-phospho-alpha-D-ribose 1-diphosphate + anthranilate [RHEA:11768]
Step 3 of 5: phosphoribosylanthranilate isomerase (EC 5.3.1.24). Genes: trpF (DXI23_04075, A0A3D8H802)
  N-(5-phospho-beta-D-ribosyl)anthranilate = 1-(2-carboxyphenylamino)-1-deoxy-D-ribulose 5-phosphate [RHEA:21540]
Step 4 of 5: indole-3-glycerol-phosphate synthase (EC 4.1.1.48). Genes: trpC (DXI23_12490, A0A3D8H1H8)
  1-(2-carboxyphenylamino)-1-deoxy-D-ribulose 5-phosphate + H(+) = (1S,2R)-1-C-(indol-3-yl)glycerol 3-phosphate + CO2 + H2O [RHEA:23476]
Step 5 of 5: tryptophan synthase (EC 4.2.1.20). Genes: trpB (DXI23_10670, A0A3D8H3P0), trpA (DXI23_04085, A0A3D8H866), trpB (DXI23_04080, A0A3D8H975)
  (1S,2R)-1-C-(indol-3-yl)glycerol 3-phosphate + L-serine = D-glyceraldehyde 3-phosphate + L-tryptophan + H2O [RHEA:10532]
